# Carbon fixation in photosynthetic organisms - Enterobacter asburiae L1
KEGG pathway eau00710
Organism: Enterobacter asburiae L1 (Prokaryotes > Bacteria > Enterobacteria > Enterobacter)
Derived from the reference map by orthology, which does not show that the pathway is active here.
Class: Metabolism > Energy metabolism

CAM (Crassulacean acid metabolism), dark (module M00168, complete in this genome):
Step 1: Phosphoenolpyruvate + CO2 => Oxaloacetate. Orthophosphate + Oxaloacetate <=> H2O + Phosphoenolpyruvate + CO2 (R00345, EC 4.1.1.31). Catalysed by phosphoenolpyruvate carboxylase: DI57_19105.
Step 2: Oxaloacetate => (S)-Malate. (S)-Malate + NAD+ <=> Oxaloacetate + NADH + H+ (R00342, EC 1.1.1.37). Catalysed by malate dehydrogenase: DI57_20815.

Reductive pentose phosphate cycle (Calvin cycle) (module M00165, partly present):
Step 1: CO2 + D-Ribulose 1,5-bisphosphate => 3-Phospho-D-glycerate. Reaction R00024. No gene is listed for this step.
Step 2: 3-Phospho-D-glycerate => 3-Phospho-D-glyceroyl phosphate. ATP + 3-Phospho-D-glycerate <=> ADP + 3-Phospho-D-glyceroyl phosphate (R01512, EC 2.7.2.3). Catalysed by phosphoglycerate kinase: DI57_00755.
Step 3: 3-Phospho-D-glyceroyl phosphate => D-Glyceraldehyde 3-phosphate. D-Glyceraldehyde 3-phosphate + Orthophosphate + NAD+ <=> 3-Phospho-D-glyceroyl phosphate + NADH + H+ (R01061, EC 1.2.1.12). Catalysed by glyceraldehyde 3-phosphate dehydrogenase (phosphorylating): DI57_05935, DI57_08180, DI57_09990.
Step 4: D-Glyceraldehyde 3-phosphate <=> Glycerone phosphate (R01015, EC 5.3.1.1). Catalysed by triosephosphate isomerase (TIM): DI57_18985.
Step 5: D-Glyceraldehyde 3-phosphate + Glycerone phosphate => D-Fructose 1,6-bisphosphate. D-Fructose 1,6-bisphosphate <=> Glycerone phosphate + D-Glyceraldehyde 3-phosphate (R01068, EC 4.1.2.13). Catalysed by fructose-bisphosphate aldolase, class II: DI57_00760, DI57_16820; fructose-bisphosphate aldolase, class I: DI57_04430.
Step 6: D-Fructose 1,6-bisphosphate => D-Fructose 6-phosphate. D-Fructose 1,6-bisphosphate + H2O <=> D-Fructose 6-phosphate + Orthophosphate (R00762, EC 3.1.3.11). Catalysed by fructose-1,6-bisphosphatase II: DI57_19005; fructose-1,6-bisphosphatase I: DI57_16210.
Step 7: D-Fructose 6-phosphate + D-Glyceraldehyde 3-phosphate <=> D-Erythrose 4-phosphate + D-Xylulose 5-phosphate (R01067, EC 2.2.1.1). Catalysed by transketolase: DI57_00745, DI57_03095, DI57_03675, DI57_03680.
Step 8: D-Erythrose 4-phosphate + Glycerone phosphate => Sedoheptulose 1,7-bisphosphate. Sedoheptulose 1,7-bisphosphate <=> Glycerone phosphate + D-Erythrose 4-phosphate (R01829, EC 4.1.2.13). Catalysed by fructose-bisphosphate aldolase, class II: DI57_00760, DI57_16820; fructose-bisphosphate aldolase, class I: DI57_04430.
Step 9: From the product of step 7: D-Erythrose 4-phosphate + D-Fructose 6-phosphate => Sedoheptulose 7-phosphate + D-Glyceraldehyde 3-phosphate. Sedoheptulose 7-phosphate + D-Glyceraldehyde 3-phosphate <=> D-Erythrose 4-phosphate + D-Fructose 6-phosphate (R08575, EC 2.2.1.2). Catalysed by transaldolase: DI57_03100, DI57_15225.
Step 10: From the product of step 8: Sedoheptulose 1,7-bisphosphate => Sedoheptulose 7-phosphate. Reaction R01845. No gene is listed for this step.
Step 11: Sedoheptulose 7-phosphate + D-Glyceraldehyde 3-phosphate <=> D-Ribose 5-phosphate + D-Xylulose 5-phosphate (R01641, EC 2.2.1.1). Catalysed by transketolase: DI57_00745, DI57_03095, DI57_03675, DI57_03680.
Step 12: D-Ribose 5-phosphate <=> D-Ribulose 5-phosphate (R01056, EC 5.3.1.6). Catalysed by ribose 5-phosphate isomerase A: DI57_00785.
Step 13: From the product of step 11: D-Xylulose 5-phosphate => D-Ribulose 5-phosphate. D-Ribulose 5-phosphate <=> D-Xylulose 5-phosphate (R01529, EC 5.1.3.1). Catalysed by ribulose-phosphate 3-epimerase: DI57_20195.
Step 14: D-Ribulose 5-phosphate => D-Ribulose 1,5-bisphosphate. ATP + D-Ribulose 5-phosphate <=> ADP + D-Ribulose 1,5-bisphosphate (R01523, EC 2.7.1.19). Catalysed by phosphoribulokinase: DI57_20275.

Further reactions:
- Oxaloacetate => Phosphoenolpyruvate. ATP + Oxaloacetate <=> ADP + Phosphoenolpyruvate + CO2 (R00341, EC 4.1.1.49). Catalysed by phosphoenolpyruvate carboxykinase (ATP): DI57_20120.
- (S)-Malate <=> Pyruvate + CO2. (S)-Malate + NADP+ <=> Pyruvate + CO2 + NADPH + H+ (R00216, EC 1.1.1.40). Catalysed by malate dehydrogenase (oxaloacetate-decarboxylating)(NADP+): DI57_03105.

Modules complete in this genome:
- CAM (Crassulacean acid metabolism), dark (M00168)
